Pathway: beta-Lactam resistance - Pseudanabaena galeata
KEGG pathway pgx01501
Organism: Pseudanabaena galeata (Prokaryotes > Bacteria > Cyanobacteriota > Pseudanabaena)
Genes are placed on KEGG's reference pathway by orthology. The organism may not use every step.
Only part of this genome's gene assignments is listed here.
Class: Human Diseases > Drug resistance: antimicrobial

The beta-lactam antibiotics are the most widely used group of antibiotics, which exert their effect by interfering with the structural crosslinking of peptidoglycans in bacterial cell walls. Over the past decades, a rapid increase in the number of beta-lactam-resistant clinical isolates is observed. Bacterial resistance to beta-lactam antibiotics can be achieved by any of the following strategies: producing inactivating enzymes called beta-lactamases, altering the beta-lactam targets of penicillin-binding proteins (PBPs), reducing transport of beta-lactams into the periplasmic space via changes in porins, and using the mechanisms for exclusion of beta-lactams by way of efflux pumps. Resistance may result from intrinsic properties of organisms, through gene mutations, and through plasmid- and transposon-specified genes.

## Interactions and regulation (reference wiring, genes placed by orthology)
- Key: -> activation, -| inhibition, => induced expression, =| repressed expression, --- binding, -+- dissociation, ..> indirect effect, -/- lost interaction, ... state change.
- blaOXA -| beta-Lactam antibiotics
- beta-Lactam antibiotics -| mrdA; OA858_06670 [acrA]

## Genes
- OA858_06670: efflux RND transporter periplasmic adaptor subunit [K03585]
- mrdA (OA858_10380): penicillin-binding protein 2 [K05515; EC 3.4.16.4]
- blaOXA (OA858_11140): beta-lactamase class D [K17838; EC 3.5.2.6]
